Organism: Paenibacillus crassostreae. Proteins placed by automatic annotation (unreviewed entries).

Member: glucosamine-1-phosphate N-acetyltransferase (EC 2.3.1.157); UDP-N-acetylglucosamine diphosphorylase (EC 2.7.7.23). Genes: glmU (PNBC_20465, A0A167ALQ3)
  alpha-D-glucosamine 1-phosphate + acetyl-CoA = N-acetyl-alpha-D-glucosamine 1-phosphate + CoA + H(+) [RHEA:13725]
  N-acetyl-alpha-D-glucosamine 1-phosphate + UTP + H(+) = UDP-N-acetyl-alpha-D-glucosamine + diphosphate [RHEA:13509]
Member: UDP-3-O-(3-hydroxymyristoyl)glucosamine N-acyltransferase (EC 2.3.1.191). Genes: lpxD (PNBC_03070, A0A167FCH6)
  a UDP-3-O-[(3R)-3-hydroxyacyl]-alpha-D-glucosamine + a (3R)-hydroxyacyl-[ACP] = a UDP-2-N,3-O-bis[(3R)-3-hydroxyacyl]-alpha-D-glucosamine + holo-[ACP] + H(+) [RHEA:53836]

Pathway: LPS lipid A biosynthesis (bacterial outer membrane biogenesis) in Paenibacillus crassostreae.
